Proline biosynthesis I

Organism: Secale cereale
Source: Plant Reactome R-SCR-1119631; GO: L-proline biosynthetic process (GO:0055129)

Inferred computationally, by protein orthology, from the curated rice pathway; names of forms and residue numbers follow that pathway's proteins.

Part of: Amino acid biosynthesis

Steps, following the curated links (steps without a link are placed after those that make their inputs):

Reaction 1: glutamate 5-kinase
Reaction: L-Glu + ATP → L-glutamate-5-phosphate + ADP
Location: cytosol
Enzyme or catalyst: SECCE1Rv1G0040320, glutamate 5-kinase activity (EC 2.7.2.11)
Where:
  L-Glu = L-glutamate(1-)
  L-glutamate-5-phosphate = L-gamma-glutamyl phosphate
Follows, from another pathway: Glutaminase (in Citrulline biosynthesis)
Followed by: step 2

Reaction 2: glutamate-5-semialdehyde dehydrogenase
Reaction: L-glutamate-5-phosphate + NADPH + H+ → L-Glu5S + Pi + NADP+
Location: cytosol
Enzyme or catalyst: SECCE1Rv1G0040320, glutamate-5-semialdehyde dehydrogenase (NADP+) activity (EC 1.2.1.41)
Where:
  L-Glu5S = L-glutamic 5-semialdehyde zwitterion
Leads on, in another pathway, to: ornithine aminotransferase (in Proline biosynthesis V (from arginine)); ornithine aminotransferase (L-glutamate-5-semialdehyde to L-ornithine) (in Citrulline biosynthesis)

Reaction 3: pyrroline-5-carboxylate reductase
Reaction: 1PYR-5COOH + NAD(P)H + H+ → L-Pro + NAD(P)+
Location: cytosol
Enzyme or catalyst: SECCE6Rv1G0430560, pyrroline-5-carboxylate reductase activity (EC 1.5.1.2)
Where:
  1PYR-5COOH = (S)-1-pyrroline-5-carboxylate
  NAD(P)H = any of NADH, NADPH
  L-Pro = L-proline zwitterion
  NAD(P)+ = any of NAD+, NADP+

Members (2): SECCE1Rv1G0040320, SECCE6Rv1G0430560